Clusters of the STRING functional association network
Organism: Acinetobacter guillouiae
Each line gives the genes, then the name.

AS4_04430, GCA_000829655_04271, AS4_09220, AS4_09230, nrtR -> Mixed, incl. Pyrimidine nucleotide salvage, and NUDIX domain
AS4_35020, AS4_35030, nfnB, AS4_23350, AS4_23340, AS4_23330, AS4_23320, AS4_30560, AS4_21710, AS4_24600, AS4_42720, AS4_42730, GCA_000829655_02044, AS4_21310, AS4_27050, AS4_38450, AS4_38470, AS4_38480, AS4_38490, AS4_01530, psd, AS4_00970, pgpA, AS4_34240, AS4_05220, pssA, rlmJ, AS4_05190, AS4_05180, AS4_04050, AS4_04040, pgsA, AS4_13960, AS4_13950, AS4_18540, AS4_18640, AS4_18650, AS4_18860, pld, GCA_000829655_04579, AS4_09670, AS4_09680, AS4_09690, AS4_09700 -> Mixed, incl. Glycerophospholipid metabolism, and Domain of unknown function DUF2147
AS4_35020, AS4_35030, nfnB, AS4_23350, AS4_23340, AS4_23330, AS4_23320, AS4_30560, AS4_21710, AS4_27050, AS4_38450, AS4_38470, AS4_38480, AS4_38490, AS4_01530, AS4_04050, AS4_04040, AS4_13960, AS4_13950, AS4_18540, AS4_18640, AS4_18650, AS4_18860, GCA_000829655_04579, AS4_09670, AS4_09680, AS4_09690, AS4_09700 -> Mostly uncharacterized, incl. Domain of unknown function DUF2147, and Protease binding
AS4_35020, AS4_35030, AS4_23350, AS4_23340, AS4_23330, AS4_23320, AS4_30560, AS4_04050, AS4_04040, AS4_18540, AS4_18860, GCA_000829655_04579, AS4_09670, AS4_09680, AS4_09690, AS4_09700 -> Mostly uncharacterized, incl. Protease binding, and Lecithin retinol acyltransferase
AS4_35020, AS4_35030, AS4_23350, AS4_04050, AS4_04040, GCA_000829655_04579, AS4_09670, AS4_09680, AS4_09690, AS4_09700 -> Mixed, incl. Protease binding, and Lecithin retinol acyltransferase
AS4_35020, AS4_35030, AS4_23350, AS4_04040, AS4_09670 -> Protease binding, and Lecithin retinol acyltransferase
AS4_23340, AS4_23330, AS4_23320, AS4_30560, AS4_18540, AS4_18860 -> Mixed, incl. Aspartyl/glutamyl-tRNA amidotransferase subunit B-like, and Long-chain fatty acid transporting porin activity
nfnB, AS4_21710, AS4_27050, AS4_38450, AS4_38470, AS4_38480, AS4_38490, AS4_01530, AS4_13960, AS4_13950, AS4_18640, AS4_18650 -> Mixed, incl. Domain of unknown function DUF2147, and Peptidase S49
nfnB, AS4_21710, AS4_27050, AS4_01530, AS4_13960, AS4_13950 -> Domain of unknown function DUF2147, and Peptidase S49
AS4_24600, AS4_42730, AS4_21310, psd, pgpA, AS4_34240, AS4_05220, pssA, rlmJ, AS4_05190, AS4_05180, pgsA, pld -> Glycerophospholipid metabolism, and Response to hypoxia
AS4_24600, AS4_42730, AS4_21310, psd, AS4_34240, pssA, pld -> Ether lipid metabolism, and Phospholipase D. Active site motifs.
AS4_02520, AS4_02510, AS4_07520, AS4_07530, AS4_07540, AS4_07550, AS4_07560, GCA_000829655_04389, GCA_000829655_04390, GCA_000829655_04391, GCA_000829655_04392 -> Mostly uncharacterized, incl. DKNYY family, and Disulfide bond isomerase protein N-terminus
AS4_07520, AS4_07530, AS4_07540, AS4_07550, AS4_07560 -> Mixed, incl. DKNYY family, and Disulfide bond isomerase protein N-terminus
AS4_22770, AS4_22680, GCA_000829655_00279, AS4_15800, metX, metW, AS4_05430, AS4_05420, AS4_05410, AS4_30810, GCA_000829655_01405, GCA_000829655_01406, GCA_000829655_01407, GCA_000829655_01408, GCA_000829655_02693, GCA_000829655_02694, GCA_000829655_02695, AS4_39860, GCA_000829655_02697, GCA_000829655_02698, GCA_000829655_02699, GCA_000829655_02700, AS4_40940, AS4_33970, AS4_33980, AS4_33990, AS4_03560, GCA_000829655_03728, GCA_000829655_03729, AS4_13510, AS4_13500, GCA_000829655_03732, GCA_000829655_03733, AS4_16190, GCA_000829655_03916, GCA_000829655_03917, AS4_16260, GCA_000829655_03919, GCA_000829655_03920, GCA_000829655_03921, GCA_000829655_03922, AS4_16290, GCA_000829655_03924, GCA_000829655_04318, AS4_07510 -> Mixed, incl. Sel1-like repeats., and RHS Repeat
AS4_15800, metX, metW, AS4_05430, AS4_05420, AS4_05410, AS4_30810, GCA_000829655_01407, GCA_000829655_02694, AS4_40940, AS4_03560, AS4_16190, GCA_000829655_03916, GCA_000829655_03917, AS4_16260, GCA_000829655_03919, GCA_000829655_03920, GCA_000829655_03921, GCA_000829655_03922, AS4_16290, GCA_000829655_03924, GCA_000829655_04318, AS4_07510 -> Mixed, incl. Sel1-like repeats., and RHS repeat
AS4_15800, metX, metW, AS4_05430, AS4_05420, AS4_05410, AS4_30810, GCA_000829655_01407, GCA_000829655_02694, AS4_40940, AS4_03560, GCA_000829655_03921, GCA_000829655_03922, AS4_16290, GCA_000829655_03924, GCA_000829655_04318, AS4_07510 -> Sel1-like repeats., and Domain of unknown function (DUF4440)
AS4_15800, AS4_30810, GCA_000829655_01407, GCA_000829655_02694, AS4_40940, AS4_03560, GCA_000829655_03921, GCA_000829655_03922, AS4_16290, GCA_000829655_03924, GCA_000829655_04318, AS4_07510 -> Sel1-like repeats.
GCA_000829655_01407, GCA_000829655_02694, AS4_40940, AS4_03560, GCA_000829655_04318 -> Sel1-like repeats.
AS4_35140, dnaA, recF, soj, spo0J -> Mixed, incl. ParB-like nuclease domain, and NUBPL iron-transfer P-loop NTPase
metX, metW, AS4_05430, AS4_05420, AS4_05410 -> Mixed, incl. Domain of unknown function (DUF4440), and Sel1 repeat
AS4_16190, GCA_000829655_03916, GCA_000829655_03917, AS4_16260, GCA_000829655_03919, GCA_000829655_03920 -> Mostly uncharacterized, incl. RHS repeat
AS4_22770, AS4_22680, GCA_000829655_00279, GCA_000829655_02693, GCA_000829655_02695, AS4_39860, GCA_000829655_02697, GCA_000829655_02698, GCA_000829655_02699, GCA_000829655_02700, AS4_33970, AS4_33980, AS4_33990, GCA_000829655_03728, GCA_000829655_03729, AS4_13510, AS4_13500, GCA_000829655_03732, GCA_000829655_03733 -> Mixed, incl. RHS Repeat, and HAD-superfamily hydrolase, subfamily IB, SerB1-like
AS4_22770, AS4_22680, GCA_000829655_00279, AS4_33970, AS4_33980, AS4_33990, GCA_000829655_03728, GCA_000829655_03729, AS4_13510, AS4_13500, GCA_000829655_03732, GCA_000829655_03733 -> Mixed, incl. YD repeat, and HAD-superfamily hydrolase, subfamily IB, SerB1-like
AS4_22770, AS4_22680, GCA_000829655_00279, AS4_33970, AS4_33980, AS4_33990 -> Mixed, incl. YD repeat, and Rhs repeat-associated core
GCA_000829655_03728, GCA_000829655_03729, AS4_13510, AS4_13500, GCA_000829655_03732, GCA_000829655_03733 -> Mixed, incl. HAD-superfamily hydrolase, subfamily IB, SerB1-like, and Toxin sequestering activity
AS4_39860, GCA_000829655_02697, GCA_000829655_02698, GCA_000829655_02699, GCA_000829655_02700 -> Mixed, incl. ParB-like nuclease domain
GCA_000829655_00812, GCA_000829655_00813, GCA_000829655_00814, GCA_000829655_00815, AS4_23910, GCA_000829655_01628, AS4_10740, GCA_000829655_02001, AS4_42270, AS4_42280, AS4_25400, mgtA, AS4_25380, AS4_33030, GCA_000829655_03139, AS4_33040, folE2, AS4_33060, AS4_04800, AS4_04790, AS4_04760, AS4_04730, AS4_04660, uup, AS4_12800, AS4_16870, AS4_09380, AS4_09390, AS4_09400, AS4_09420, AS4_10250, AS4_10260 -> Mostly uncharacterized, incl. MgtC family, and Zinc chaperone CobW-like, C-terminal
GCA_000829655_00812, GCA_000829655_00813, GCA_000829655_00814, GCA_000829655_00815, AS4_23910, AS4_10740, AS4_25400, mgtA, AS4_25380, AS4_33030, GCA_000829655_03139, AS4_33040, folE2, AS4_33060, AS4_04800, AS4_04790, AS4_04760, AS4_04730, AS4_04660, uup, AS4_12800, AS4_16870, AS4_09380, AS4_09390, AS4_09400, AS4_09420 -> Mostly uncharacterized, incl. MgtC family, and Zinc chaperone CobW-like, C-terminal
AS4_10740, AS4_25400, mgtA, AS4_25380, AS4_33030, GCA_000829655_03139, AS4_33040, folE2, AS4_33060, AS4_04800, AS4_04790, AS4_04760, AS4_04730, AS4_04660, uup, AS4_12800, AS4_16870, AS4_09380, AS4_09390, AS4_09400, AS4_09420 -> Mostly uncharacterized, incl. MgtC family, and Zinc chaperone CobW-like, C-terminal
AS4_10740, AS4_25400, mgtA, AS4_25380, AS4_04800, AS4_04790, AS4_04760, AS4_04730, AS4_04660, uup, AS4_12800, AS4_16870, AS4_09400 -> Mixed, incl. MgtC family, and Magnesium ion transmembrane transporter activity
AS4_25400, mgtA, AS4_25380, AS4_04800, AS4_09400 -> MgtC family, and E1-E2 ATPase
AS4_04790, AS4_04760, AS4_04730, AS4_04660, uup -> Mixed, incl. Valyl-tRNA synthetase, tRNA-binding arm superfamily, and Cellular carbohydrate catabolic process
dgt, GCA_000829655_00881, ruvA, ruvB, ruvC -> Holliday junction resolvase complex, and dGTP metabolic process
AS4_33030, GCA_000829655_03139, AS4_33040, folE2, AS4_33060 -> Mixed, incl. GTP cyclohydrolase I activity, and CobW-like, C-terminal domain superfamily
GCA_000829655_00812, GCA_000829655_00813, GCA_000829655_00814, GCA_000829655_00815, AS4_23910 -> Mixed, incl. Hydrolase activity, acting on carbon-nitrogen (but not peptide) bonds, in linear amides
GCA_000829655_01628, GCA_000829655_02001, AS4_42270, AS4_42280, AS4_10250, AS4_10260 -> Mixed, incl. SNARE associated Golgi protein, and DoxX family
catM, AS4_23380, GCA_000829655_00422, AS4_30650, bauR, AS4_31020, AS4_23570, AS4_27350, GCA_000829655_01003, GCA_000829655_01053, AS4_21580, AS4_21750, salR, benK, salA, AS4_21960, AS4_22290, AS4_24920, AS4_24880, AS4_24860, GCA_000829655_01259, GCA_000829655_01260, XYLC1_ACIGI, GCA_000829655_01291, GCA_000829655_01292, AS4_31700, metR, GCA_000829655_01912, AS4_20110, AS4_20140, AS4_20870, AS4_25580, AS4_40680, AS4_02030, AS4_00360, GCA_000829655_03096, rubB, AS4_32650, estR, AS4_32670, AS4_32960, dsdC, AS4_34290, AS4_34880, AS4_04670, AS4_04420, AS4_04150, GCA_000829655_03581, gcvA, AS4_16070, AS4_16940, GCA_000829655_04089, AS4_18450, AS4_18460, AS4_05770, GCA_000829655_04266, GCA_000829655_04267, AS4_05820, AS4_08670 -> Bacterial regulatory helix-turn-helix protein, lysR family, and Chlorhexidine efflux transporter
catM, AS4_23380, GCA_000829655_00422, AS4_30650, bauR, AS4_31020, AS4_23570, AS4_27350, GCA_000829655_01003, GCA_000829655_01053, AS4_21580, AS4_21750, salR, benK, salA, AS4_21960, AS4_22290, AS4_24920, AS4_24880, AS4_24860, GCA_000829655_01259, GCA_000829655_01260, XYLC1_ACIGI, GCA_000829655_01291, GCA_000829655_01292, AS4_31700, metR, GCA_000829655_01912, AS4_20110, AS4_20140, AS4_20870, AS4_25580, AS4_40680, AS4_02030, AS4_00360, AS4_32960, dsdC, AS4_34290, AS4_34880, AS4_04670, AS4_04420, AS4_04150, GCA_000829655_03581, gcvA, AS4_16070, AS4_16940, GCA_000829655_04089, AS4_18450, AS4_18460, AS4_05770, GCA_000829655_04266, GCA_000829655_04267, AS4_05820, AS4_08670 -> Bacterial regulatory helix-turn-helix protein, lysR family, and Chlorhexidine efflux transporter
catM, AS4_23380, GCA_000829655_00422, AS4_30650, bauR, AS4_31020, AS4_23570, AS4_27350, GCA_000829655_01003, GCA_000829655_01053, AS4_21580, AS4_21960, AS4_22290, AS4_24920, AS4_24880, AS4_24860, GCA_000829655_01291, GCA_000829655_01292, AS4_31700, metR, GCA_000829655_01912, AS4_20110, AS4_20140, AS4_20870, AS4_25580, AS4_40680, AS4_02030, AS4_00360, AS4_32960, dsdC, AS4_34290, AS4_34880, AS4_04670, AS4_04420, AS4_04150, GCA_000829655_03581, gcvA, AS4_16070, AS4_16940, GCA_000829655_04089, AS4_18450, AS4_18460, AS4_05770, GCA_000829655_04266, GCA_000829655_04267, AS4_05820, AS4_08670 -> Bacterial regulatory helix-turn-helix protein, lysR family
catM, AS4_23380, GCA_000829655_00422, AS4_30650, bauR, AS4_31020, AS4_23570, AS4_27350, GCA_000829655_01003, GCA_000829655_01053, AS4_21580, AS4_21960, AS4_22290, metR, GCA_000829655_01912, AS4_20110, AS4_20140, AS4_20870, AS4_25580, AS4_40680, AS4_02030, AS4_00360, AS4_32960, dsdC, AS4_34290, AS4_34880, AS4_04670, AS4_04420, AS4_04150, GCA_000829655_03581, gcvA, AS4_16070, AS4_16940, GCA_000829655_04089, AS4_18450, AS4_18460, AS4_05770, GCA_000829655_04266, GCA_000829655_04267, AS4_05820, AS4_08670 -> Bacterial regulatory helix-turn-helix protein, lysR family
